Organism: Oryza sativa Japonica Group
Source: MapMan bin assignment (MapMan store resource 541)

Genes assigned to this bin (3):
- LOC4324025 (protein ENHANCED DOWNY MILDEW 2)
- LOC4345959 (protein ENHANCED DOWNY MILDEW 2)
- LOC4345309 (protein ENHANCED DOWNY MILDEW 2)

MapMan bin: Chromatin organisation > DNA methylation > RNA-independent DNA methylation > ASI1-AIPP1-EDM2 chromatin silencing regulator complex > component EDM2
Identifier: 12.5.2.5.3
Parent bin: Chromatin organisation > DNA methylation > RNA-independent DNA methylation > ASI1-AIPP1-EDM2 chromatin silencing regulator complex
